A KEGG organism pathway
Organism: Burkholderia stagnalis (Prokaryotes > Bacteria > Betaproteobacteria > Burkholderia)
The steps and any description are KEGG's general ones. This genome's genes are matched to them by orthology.

Reactions:
Daidzin => Daidzein. Daidzin + H2O <=> Daidzein + beta-D-Glucose (R13051, EC 3.2.1.21). Catalysed by beta-glucosidase: WT74_25395.
Genistin => Genistein. Genistin + H2O <=> Genistein + beta-D-Glucose (R13052, EC 3.2.1.21). Catalysed by beta-glucosidase: WT74_25395.
Isoquercitrin => Quercetin. Isoquercitrin + H2O <=> Quercetin + beta-D-Glucose (R13065, EC 3.2.1.21). Catalysed by beta-glucosidase: WT74_25395.
Naringenin 7-O-beta-D-glucoside => Naringenin. Naringenin 7-O-beta-D-glucoside + H2O <=> Naringenin + beta-D-Glucose (R13081, EC 3.2.1.21). Catalysed by beta-glucosidase: WT74_25395.

This pathway is Degradation of flavonoids - Burkholderia stagnalis.
KEGG pathway bstg00946
Class: Metabolism > Biosynthesis of other secondary metabolites

Flavonoids are polyphenolic compounds with the C6-C3-C6 skeleton structure. Natural flavonoids, including their O-glycoside and C-glycoside forms, are synthesized as plant secondary metabolites and thus ubiquitously found in foods of plant origin. Because of the potential health benefits of dietary flavonoids, there has been much interest in characterizing the involvement of gut microbiome and identifying key metabolites and their interactions. For example, equol metabolized from soy products is known to have estrogenic activity.
